# Notch signaling pathway - Ceratina calcarata (carpenter bee)
KEGG pathway ccal04330
Organism: Ceratina calcarata (carpenter bee) (Eukaryotes > Animals > Insects > Hymenoptera)
Derived from the reference map by orthology, which does not show that the pathway is active here.
Class: Environmental Information Processing > Signal transduction

[Interactions and regulation (reference wiring, genes placed by orthology)]
  fng activates and inhibits N.
  N activates dx.
  N is linked to Su(H) via Notch intracellular domain.
  Su(H) binds Bx42.
  Su(H) induces expression of Hey.
  Delta activates N.
  Ser activates and inhibits N.
  Tace activates N.
  The complex of aph-1/108622214 [APH1] + Psn + pen-2 + Nct activates N.
  The complex of Gcn5/108624494 [EP300] + 108628483 [MAML] activates Su(H).
  dsh inhibits N.
  108633018 [SPEN] inhibits Su(H).
  The complex of HDAC1 + CtBP inhibits Su(H).
  The complex of HDAC1 + gro/108629297 [GRO]/108632780 [GRO] inhibits Su(H).
  The complex of HDAC1 + 108629440 [CIR] inhibits Su(H).

[Genes]
  Delta (108624094): neurogenic locus protein delta isoform X1 [K06051]
  Ser (108624798): protein jagged-1 [K06052]
  fng (108624015): fringe glycosyltransferase [K05948; EC 2.4.1.222]
  N (108622109): neurogenic locus Notch protein [K02599]
  Su(H) (108624659): suppressor of hairless protein [K06053]
  Hey (108632077): hairy/enhancer-of-split related with YRPW motif protein-like [K09091]
  dsh (108625616): segment polarity protein dishevelled homolog DVL-3 isoform X1 [K02353]
  dx (108622798): protein deltex isoform X1 [K06058; EC 2.3.2.27]
  Tace (108623713): ADAM 17-like protease [K06059; EC 3.4.24.86]
  Psn (108631716): presenilin-1 [K04505; EC 3.4.23.-]
  pen-2 (108629878): gamma-secretase subunit pen-2 [K06170]
  Nct (108630050): nicastrin [K06171]
  108622214: gamma-secretase subunit Aph-1-like [K06172]
  aph-1 (108623642): gamma-secretase subunit Aph-1-like [K06172]
  108628483: neurogenic protein mastermind isoform X1 [K06061]
  108624494: CREB-binding protein isoform X1 [K04498; EC 2.3.1.48]
  Gcn5 (108633144): histone acetyltransferase KAT2A isoform X1 [K06062; EC 2.3.1.48]
  Bx42 (108626831): puff-specific protein Bx42 [K06063]
  CtBP (108626057): C-terminal-binding protein isoform X2 [K04496; EC 1.1.1.428]
  gro (108622039): protein groucho isoform X1 [K04497]
  108629297: protein groucho-like isoform X1 [K04497]
  108632780: protein groucho-like isoform X1 [K04497]
  108629440: corepressor interacting with RBPJ 1 isoform X2 [K06066]
  108633018: protein split ends isoform X1 [K25100]
  HDAC1 (108625611): histone deacetylase Rpd3 [K06067; EC 3.5.1.98]
